Protoporphyrin-IX biosynthesis in Thermosulfidibacter takaii ABI70S6

Class: Porphyrin-containing compound metabolism. Proteins placed by automatic annotation (unreviewed entries).

Sub-pathway: 5-aminolevulinate from L-glutamyl-tRNA(Glu)
Step 1 of 2: glutamyl-tRNA reductase (EC 1.2.1.70). Genes: hemA (TST_1779, A0A0S3QW68)
  (S)-4-amino-5-oxopentanoate + tRNA(Glu) + NADP(+) = L-glutamyl-tRNA(Glu) + NADPH + H(+) [RHEA:12344]
Step 2 of 2: glutamate-1-semialdehyde 2,1-aminomutase (EC 5.4.3.8). Genes: hemL (TST_0521, A0A0S3QSL2)
  (S)-4-amino-5-oxopentanoate = 5-aminolevulinate [RHEA:14265]

Sub-pathway: coproporphyrinogen-III from 5-aminolevulinate
Step 1 of 4: porphobilinogen synthase (EC 4.2.1.24). Genes: hemB (TST_0781, A0A0S3QTC7)
  2 5-aminolevulinate = porphobilinogen + 2 H2O + H(+) [RHEA:24064]
Step 3 of 4: uroporphyrinogen-III synthase (EC 4.2.1.75). Genes: hemD (TST_0800, A0A0S3QTE6)
  hydroxymethylbilane = uroporphyrinogen III + H2O [RHEA:18965]
Step 4 of 4: uroporphyrinogen decarboxylase (EC 4.1.1.37). Genes: hemE (TST_1455, A0A0S3QVB0)
  uroporphyrinogen III + 4 H(+) = coproporphyrinogen III + 4 CO2 [RHEA:19865]
